# 1,6-Anhydro-N-acetylmuramic Acid Recycling (SMP0479514, PW501509)

Organism: Plesiomonas shigelloides 302-73
Category: Metabolite Pathway / Metabolic
Propagated by homology from SMP0002076

## Reactions among these elements
1. 1,6-anhydro-N-acetyl-β-muramate + Adenosine triphosphate + Water => N-Acetylmuramate 6-phosphate + Adenosine diphosphate + Hydrogen Ion; catalyst: Anhydro-N-acetylmuramic acid kinase
2. N-Acetylmuramate 6-phosphate + Water <=> N-Acetyl-D-Glucosamine 6-Phosphate + D-Lactic acid; catalyst: N-acetylmuramic acid 6-phosphate etherase
3. N-Acetyl-D-Glucosamine 6-Phosphate + Water => D-glucosamine 6-phosphate + Acetic acid; catalyst: N-acetylglucosamine-6-phosphate deacetylase

## Proteins
Beta-hexosaminidase; 1,6-anhydro-N-acetylmuramyl-L-alanine amidase AmpD; Anhydro-N-acetylmuramic acid kinase; N-acetylmuramic acid 6-phosphate etherase; N-acetylglucosamine-6-phosphate deacetylase; Phosphoglucomutase

## Genes in the diagram
lpxD, nagZ, PLESHI_04872, anmK, murQ, PLESHI_04302, PLESHI_04453

## Compounds and other labels in the diagram
1,6-anhydro-N-acetyl-β-muramate; Acetic acid; Acetyl-CoA; Adenosine diphosphate; Adenosine triphosphate; Coenzyme A; D-glucosamine 6-phosphate; D-Lactic acid; diphosphate; GlcNAc-1,6-anhMurNAc-L-Ala-?-D-Glu-DAP-D-Ala; Glucosamine-1P; Hydrogen Ion; L-Ala-γ-D-Glu-DAP-D-Ala; Lipopolysaccharide; N-Acetyl-D-glucosamine; N-Acetyl-D-Glucosamine 6-Phosphate; N-Acetyl-glucosamine 1-phosphate; N-acetyl-β-D-glucosamine(anhydrous)-N-acetylmuramate; N-Acetylmuramate 6-phosphate; Protein; udp-3-o-(3-hydroxymyristoyl)glucosamine; Uridine diphosphate-N-acetylglucosamine; Uridine triphosphate; Water

## Summary
Most bacteria, including Escherichia coli, are composed of murein which protects and stabilizes the cell wall. Over half of the murein is broken down by Escherichia coli and recycled for the next generation. The main muropeptide is GlcNAc-anhydro-N-acetylmuramic acid (anhMurNAc)-l-Ala-γ-d-Glu-meso-Dap-d-Ala which enters the cytoplasm by AmpG protein. The peptide is then released from the muropeptide. 1,6-Anhydro-N-acetylmuramic acid (anhMurNAc) is recycled by its conversion to N-acetylglucosamine-phosphate (GlcNAc-P). The sugar is phosphorylated by anhydro-N-acetylmuramic acid kinase (AnmK) to produce MurNAc-P. Etherase cleaves MurNAc-P to produce N-acetyl-D-glucosamine 6-phosphate. The product can undergo further degradation or be recycled into peptidoglycan monomers. The pathway's final product is a peptidoglycan biosynthesis precursor, UDP-N-acetyl-α-D-muramate. The enzyme muropeptide ligase (mpl), attaches the recovered Ala-Glu-DAP tripeptide to the precursor UDP-N-acetyl-α-D-muramate to return to the peptide to the peptidoglycan biosynthetic pathway to synthesize the cell wall.